Organism: Echinococcus multilocularis. Proteins placed by automatic annotation (unreviewed entries).

Sub-pathway: glutathione from L-cysteine and L-glutamate
Step 1 of 2: glutamate--cysteine ligase (EC 6.3.2.2). Genes: EmuJ_000800600 (A0A068YDY2)
  L-cysteine + L-glutamate + ATP = gamma-L-glutamyl-L-cysteine + ADP + phosphate + H(+) [RHEA:13285]
Step 2 of 2: glutathione synthase (EC 6.3.2.3). Genes: EmuJ_000700600 (A0A068YBB2)
  gamma-L-glutamyl-L-cysteine + glycine + ATP = glutathione + ADP + phosphate + H(+) [RHEA:13557]

Not placed at a step:
Other members. Genes: EmuJ_000887650 (A0A068YG87)

Pathway: glutathione biosynthesis (sulfur metabolism) in Echinococcus multilocularis.
